Organism: Micrococcus luteus NCTC 2665, genome GCF_000023205.1 (Actinomycetota); 11 of 16 orthologous groups of one pathway present.

- RsmA, 16S rRNA A1518 and A1519 N6-dimethyltransferase RsmA/KsgA/DIM1 (COG0030; EC 2.1.1.182): MLUT_RS14240 (WP_010079292.1, 307 aa)
- RsmB, 16S rRNA C967 or C1407 C5-methylase, RsmB/RsmF family (COG0144; EC 2.1.1.176): MLUT_RS16925 (WP_012750864.1, 543 aa)
- RsmC, 16S rRNA G1207 or 23S rRNA G1835 methylase RsmC/RlmG (COG2813; EC 2.1.1.172;EC 2.1.1.174): MLUT_RS15185 (WP_010079101.1, 211 aa), MLUT_RS17090 (WP_231936586.1, 405 aa)
- RsmD, 16S rRNA G966 N2-methylase RsmD (COG0742; EC 2.1.1.171): MLUT_RS15940 (WP_010078954.1, 187 aa)
- RsmE, 16S rRNA U1498 N3-methylase RsmE (COG1385; EC 2.1.1.193): MLUT_RS17690 (WP_010078620.1, 253 aa)
- RsmG, 16S rRNA G527 N7-methylase RsmG (COG0357; EC 2.1.1.170): MLUT_RS23140 (WP_010079778.1, 241 aa)
- RmsH, 16S rRNA C1402 N4-methylase RsmH (COG0275; EC 2.1.1.199): MLUT_RS18350 (WP_010078493.1, 331 aa)
- RsmI, 16S rRNA C1402 (ribose-2'-O) methylase RsmI (COG0313; EC 2.1.1.198): MLUT_RS14225 (WP_010079296.1, 285 aa)
- RimM, 16S rRNA maturation factor RimM (COG0806): MLUT_RS16110 (WP_010078919.1, 200 aa)
- RsuA, 16S rRNA U516 or 23S rRNA U2605 pseudouridylate synthase RsuA (COG1187; EC 5.4.99.19): MLUT_RS18540 (WP_002857422.1, 318 aa)
- YbeY, 16S rRNA maturation RNase YbeY (COG0319): MLUT_RS17680 (WP_010078622.1, 157 aa)
Not found in this genome: IMP4 (COG2136), Nop10 (COG2260), Tsr3 (COG2042), GAR1 (COG3277), RlmE (COG0293)

Pathway or system: 16S rRNA modification.
